Organism: Paenibacillus dendrobii. Proteins placed by automatic annotation (unreviewed entries).

Other members. Genes: lspA (GRF59_01965, A0A7X3IEH7), lspA (GRF59_16445, A0A7X3INA2)

Pathway: lipoprotein biosynthesis (signal peptide cleavage) (protein modification) in Paenibacillus dendrobii.
